A KEGG organism pathway
Organism: Xylophilus sp. GOD-11R (Prokaryotes > Bacteria > Betaproteobacteria > Xylophilus)
Genes are placed on KEGG's reference pathway by orthology. The organism may not use every step.

## Reactions
p-Cumate => cis-2,3-Dihydroxy-2,3-dihydro-p-cumate. p-Cumate + Oxygen + NADH + H+ <=> cis-2,3-Dihydroxy-2,3-dihydro-p-cumate + NAD+ (R05247, EC 1.14.12.25). Catalysed by p-cumate 2,3-dioxygenase subunit beta: R9X41_00450.
2-Hydroxy-2,4-pentadienoate => 4-Hydroxy-2-oxopentanoate. 2-Hydroxy-2,4-pentadienoate + H2O <=> 4-Hydroxy-2-oxopentanoate (R02601, EC 4.2.1.80). Catalysed by 2-keto-4-pentenoate hydratase: R9X41_05060.
2-Hydroxy-5-methyl-cis,cis-muconate <=> 2-Oxo-5-methyl-cis-muconate (R05389, EC 5.3.2.6). Catalysed by 4-oxalocrotonate tautomerase: R9X41_00805, R9X41_06980.
2-Hydroxy-5-methyl-cis,cis-muconic semialdehyde => 2-Hydroxy-cis-hex-2,4-dienoate. 2-Hydroxy-5-methyl-cis,cis-muconic semialdehyde + H2O <=> Formate + 2-Hydroxy-cis-hex-2,4-dienoate (R05865, EC 3.7.1.9). Catalysed by 2-hydroxymuconate-semialdehyde hydrolase: R9X41_02940.

This pathway is Xylene degradation - Xylophilus sp. GOD-11R.
KEGG pathway xyg00622
Class: Metabolism > Xenobiotics biodegradation and metabolism
